Organism: Calamus simplicifolius
Source: MapMan bin assignment (PLAZA 5.0)

Genes assigned to this bin (6):
CALSI_Maker00020273, CALSI_Maker00032532, CALSI_Maker00032600, CALSI_Maker00034278, CALSI_Maker00039625, CALSI_Maker00045652

MapMan bin: Cell cycle organisation > DNA replication > elongation > DNA-tracking platform > PCNA sliding clamp loader complex > component RFC1
Identifier: 13.2.3.4.2.1
Parent bin: Cell cycle organisation > DNA replication > elongation > DNA-tracking platform > PCNA sliding clamp loader complex
